Organism: Colwellia chukchiensis. Proteins placed by automatic annotation (unreviewed entries).

Sub-pathway: ADP-L-glycero-beta-D-manno-heptose from D-glycero-beta-D-manno-heptose 7-phosphate
Step 3 of 4: D-glycero-beta-D-manno-heptose 1-phosphate adenylyltransferase (EC 2.7.7.70); D-glycero-beta-D-manno-heptose-7-phosphate kinase (EC 2.7.1.167). Genes: hldE (SAMN05216262_102100, A0A1H7J4D1)
  D-glycero-beta-D-manno-heptose 1-phosphate + ATP + H(+) = ADP-D-glycero-beta-D-manno-heptose + diphosphate [RHEA:27465]
  D-glycero-beta-D-manno-heptose 7-phosphate + ATP = D-glycero-beta-D-manno-heptose 1,7-bisphosphate + ADP + H(+) [RHEA:27473]

Pathway: ADP-L-glycero-beta-D-manno-heptose biosynthesis (nucleotide-sugar biosynthesis) in Colwellia chukchiensis.
